Fatty acid beta-oxidation in Peribacillus simplex

Class: Lipid metabolism. Proteins placed by automatic annotation (unreviewed entries).

Member: 3-hydroxyacyl-CoA dehydrogenase (EC 1.1.1.35). Genes: AS888_19870 (A0A109MXS8)
  a (3S)-3-hydroxyacyl-CoA + NAD(+) = a 3-oxoacyl-CoA + NADH + H(+) [RHEA:22432]
